EMBL GEMs Kitasatospora setae KM 6054, a genome-scale metabolic model of Kitasatospora setae KM 6054: subsystems with one or two reactions
The model file names no subsystems; reactions are grouped by the subsystem or pathway that their identifiers have in BiGG, VMH, KEGG or MetaCyc, so a group may be only a fragment of its pathway.

Benzoate degradation
1. 3-oxoadipyl-CoA thiolase, EC 2.3.1.174
   CoA + 3-Oxoadipyl-CoA => Acetyl-CoA + Succinyl-CoA  (cytosol)
   Genes: WP_014139504.1

Aminosugars metabolism
1. Phosphoacetylglucosamine mutase, EC 5.4.2.3
   N-Acetyl-D-glucosamine 6-phosphate <=> N-Acetyl-D-glucosamine 1-phosphate  (cytosol)
   Genes: WP_033257968.1

Pyruvate Met
1. Acylphosphatase (2), EC 3.6.1.7
   Acetyl phosphate + H2O => Acetate + H+ + Phosphate  (cytosol)
   Genes: WP_033259838.1

Nucleotides
1. Adenylate kinase (d form)
   DAMP + DATP <=> 2 DADP  (cytosol)
   Genes: WP_014136261.1
2. Sulfate adenylyltransferase, EC 2.7.7.4
   ATP + H+ + Sulfate => Adenosine 5'-phosphosulfate + Diphosphate  (cytosol)
   Genes: WP_014135125.1 and WP_014135126.1

Purine synthesis
1. Adenosine kinase
   Adenosine + GTP => AMP + GDP + H+  (cytosol)
   Genes: WP_014135338.1
2. Adenosine kinase
   Adenosine + DGTP => AMP + DGDP + H+  (cytosol)
   Genes: WP_014135338.1

Coenzymes and prosthetic groups
1. 4 amino 5 hydroxymethyl 2 methylpyrimidine synthetase
   5-amino-1-(5-phospho-D-ribosyl)imidazole + H2O => 4-Amino-5-hydroxymethyl-2-methylpyrimidine + Glycolaldehyde + 0.5 O2 + Phosphate  (cytosol)
   Genes: WP_033257699.1
2. Biotin synthase, EC 2.8.1.6
   Dethiobiotin + 2 Sulfur => Biotin + H+ + Hydrogen sulfide  (cytosol)
   Genes: WP_014140159.1

IMP Biosynthesis
1. Phosphoribosylaminoimidazole carboxylase, EC 4.1.1.21
   5-amino-1-(5-phospho-D-ribosyl)imidazole + CO2 <=> 5-amino-1-(5-phospho-D-ribosyl)imidazole-4-carboxylate + H+  (cytosol)
   Genes: WP_033259266.1 or (WP_014136061.1 and WP_033259267.1) or (WP_033259266.1 and WP_033259267.1)

Amino Acid Metabolism
1. L-alanine dehydrogenase, EC 1.4.1.1
   L-Alanine + H2O + NAD+ => H+ + NADH + Ammonium + Pyruvate  (cytosol)
   Genes: WP_014138816.1
2. Ornithine transacetylase, EC 2.3.1.35
   N2-Acetyl-L-ornithine + L-Glutamate <=> N-Acetyl-L-glutamate + Ornithine  (cytosol)
   Genes: WP_014134635.1 or WP_014137092.1

Glycerolipid metabolism
1. Alcohol dehydrogenase  glycerol  NADP, EC 1.1.1.72
   D-Glyceraldehyde + H+ + NADPH => Glycerol + NADP+  (cytosol)
   Genes: WP_014134957.1 or WP_014136580.1 or WP_081539946.1
2. D-Glyceraldehyde dehydrogenase, EC 1.2.1.3
   D-Glyceraldehyde + H2O + NAD+ => (R)-Glycerate + 2 H+ + NADH  (cytosol)
   Genes: WP_014135181.1 or WP_014136133.1

Ubiquinone Biosynthesis
1. S-adenosylmethione:2-demthylmenaquinone methyltransferase (menaquinone 8)
   2-Demethylmenaquinone 8 + S-Adenosyl-L-methionine + H+ => S-Adenosyl-L-homocysteine + Menaquinol 8  (cytosol)
   Genes: WP_014137592.1

ATP-driven transport
1. L-arginine transport via ABC system, EC 3.6.3.21
   ATP [cytosol] + H2O [cytosol] + L-Arginine [extracellular space] => ADP [cytosol] + L-Arginine [cytosol] + H+ [cytosol] + Phosphate [cytosol]
   Genes: WP_014138033.1 and WP_014138435.1 and WP_033260289.1
2. Raffinose transport via ABC system (import)
   ATP [cytosol] + H2O [cytosol] + Raffinose [extracellular space] => ADP [cytosol] + H+ [cytosol] + Phosphate [cytosol] + Raffinose [cytosol]
   Genes: WP_014134865.1 and WP_014135044.1 and WP_033260102.1

Alanine, aspartate and glutamate metabolism
1. Aspartate 4-decarboxylase, EC 4.1.1.12
   L-Aspartate + H+ => L-Alanine + CO2  (cytosol)
   Genes: WP_014139364.1
2. Serine-pyruvate aminotransferase, EC 2.6.1.51
   Pyruvate + L-Serine <=> L-Alanine + Hydroxypyruvate  (cytosol)
   Genes: WP_014138676.1

Alternate Carbon and Nitrogen source, Amines and Polyamines Metabolism
1. Betaine-aldehyde dehydrogenase, EC 1.2.1.8
   Betaine aldehyde + H2O + NADP+ => Glycine betaine + 2 H+ + NADPH  (cytosol)
2. CHOLINE-SULFATASE-RXN, EC 3.1.6.6
   H2O + Choline sulfate => Choline + H+ + Sulfate  (cytosol)
   Genes: WP_014135002.1

Starch and sucrose metabolism
1. Beta-glucosidase, EC 3.2.1.74
   H2O + Cellobiose => 2 D-Glucose  (cytosol)
   Genes: WP_014133408.1 or WP_081539922.1
2. Alpha glucosidase, EC 3.2.1.20
   H2O + Maltose => 2 D-Glucose  (cytosol)
   Genes: WP_014134863.1

Butanoate metabolism
1. R R  butanediol dehydrogenase, EC 1.1.1.4
   NAD+ + R R 2 3 Butanediol <=> H+ + NADH + R Acetoin  (cytosol)
   Genes: WP_014140182.1
2. HCO3 equilibration reaction, EC 4.2.1.1
   CO2 + H2O <=> H+ + Bicarbonate  (cytosol)
   Genes: WP_014133929.1 or WP_014135273.1 or WP_014136706.1 (can also be spontaneous)

Other Amino Acid Metabolism
1. Choline dehydrogenase, EC 1.1.1.1
   Choline + NAD+ => Betaine aldehyde + H+ + NADH  (cytosol)
   Genes: WP_014134507.1 or WP_014135892.1
2. D amino acid oxidase, EC 1.4.3.3
   D-Alanine + H2O + O2 => Hydrogen peroxide + Ammonium + Pyruvate  (cytosol)
   Genes: WP_014139730.1

Secondary transporters
1. 2-dehydro-3-deoxy-D-gluconate transport via proton symport, reversible
   2-Dehydro-3-deoxy-D-gluconate [extracellular space] + H+ [extracellular space] <=> 2-Dehydro-3-deoxy-D-gluconate [cytosol] + H+ [cytosol]
2. D sorbitol transport in via proton symport
   H+ [extracellular space] + D-Sorbitol [extracellular space] => H+ [cytosol] + D-Sorbitol [cytosol]

Folate biosynthesis
1. Dihydroneopterin aldolase
   Dihydroneopterin => Glycolaldehyde + 2 Amino 4 hydroxy 6 hydroxymethyl 7 8 dihydropteridine  (cytosol)
   Genes: WP_014137472.1

UTP/CTP de novo Synthesis
1. DHORD3, EC 1.3.3.1
   (S)-Dihydroorotate + Menaquinone 6 <=> Orotate + Menaquinol 6  (cytosol)
   Genes: WP_014134535.1

Phenylacetyl-CoA pathway
1. 1,2-Dihydroxy-1,2-dihydrophenylacetyl-CoA Hydratase/Isomerase/Ketothiolase complex
   CoA + 2 H2O + 1,2-Dihydroxy-1,2-dihydrophenylacetyl-CoA => (3S)-3-Hydroxyadipyl-CoA + Acetyl-CoA + H+ + H2  (cytosol)
   Genes: WP_014135503.1 and WP_014137928.1 and WP_014139504.1

Methane metabolism
1. Formate dehydrogenase, EC 1.2.1.2
   Formate + NAD+ => CO2 + NADH  (cytosol)
   Genes: WP_014138052.1 and WP_033259269.1

Energy Metabolism
1. Flavodoxin : nadp reductase
   2 Flavodoxin reduced + H+ + NADH + 2 NADP+ <=> 2 Flavodoxin semi oxidized + NAD+ + 2 NADPH  (cytosol)

Photosynthesis
1. Ferredoxin---NADP+ reductase, EC 1.18.1.2
   H+ + NADP+ + 2 Reduced ferredoxin <=> NADPH + 2 Oxidized ferredoxin  (cytosol)
2. Mehler reaction, EC 1.6.3.2
   H+ + NADPH + 0.5 O2 => H2O + NADP+  (cytosol)
   Genes: WP_081539312.1

Respiratory chain
1. FRDO, EC 1.18.1.2
   NADP+ + Reduced ferredoxin <=> H+ + NADPH + Oxidized ferredoxin  (cytosol)
   Genes: WP_014137614.1 and WP_081539558.1

One carbon pool by folate
1. Glycine cleavage complex, EC 2.1.2.10
   5,6,7,8-Tetrahydrofolate + S Aminomethyldihydrolipoylprotein => 5,10-Methylenetetrahydrofolate + Ammonium + Dihydrolipolprotein  (cytosol)
   Genes: WP_014138166.1

Glucan Metabolism
1. Glucan hydrolysis by beta-1,4- and beta-1,3 glucosidase
   3 H2O + Beta-1,3/1,4-glucan (Barley, n=4, Glc beta1->3,4 Glc) => 4 D-Glucose  (cytosol)
   Genes: WP_014133408.1 or WP_033258790.1 or WP_081539922.1
2. Glucan hydrolysis by beta-1,4- and beta-1,3 glucosidase
   5 H2O + Beta-1,3/1,4-glucan (Barley, n=6, Glc beta1->3,4 Glc) => 6 D-Glucose  (cytosol)
   Genes: WP_014133408.1 or WP_033258790.1 or WP_081539922.1

Putative Transporters
1. 4-aminobutyrate/glutamate antiport
   4-Aminobutanoate [cytosol] + L-Glutamate [extracellular space] <=> L-Glutamate [cytosol] + 4-Aminobutanoate [extracellular space]
   Genes: WP_014136756.1

Glutathione metabolism
1. Glutathione peridoxase, EC 1.11.1.9
   2 Reduced glutathione + Hydrogen peroxide => Oxidized glutathione + 2 H2O  (cytosol)
   Genes: WP_033257840.1

Terpenoid backbone biosynthesis
1. Hydroxymethylglutaryl-CoA lyase, EC 4.1.3.4
   Hydroxymethylglutaryl CoA => Acetoacetate + Acetyl-CoA  (cytosol)
   Genes: WP_014135809.1

Fatty acid elongation
1. B-ketoacyl synthetase (palmitate, n-C16:0), EC 2.3.1.85
   Acetyl-CoA + 20 H+ + 7 Malonyl-CoA + 14 NADPH => 7 CO2 + 8 CoA + 6 H2O + Hexadecanoate (n-C16:0) + 14 NADP+  (cytosol)
   Genes: WP_014134943.1 and WP_014135628.1

Channel-type facilitator
1. Potassium transport out via proton antiport
   Potassium [cytosol] + H+ [extracellular space] => H+ [cytosol] + Potassium [extracellular space]
   Genes: WP_014134236.1
2. Nitrite transport, extracellular
   Nitrite [cytosol] => Nitrite [extracellular space]
   Genes: WP_014136008.1

Laminarine Metabolism
1. Laminaribiase
   H2O + Laminaribiose => 2 D-Glucose  (cytosol)
   Genes: WP_014133408.1 or WP_081539922.1
2. Laminarinase (extracellular)
   14 H2O + Laminarin (n=30 repeat units, beta -1,3 glc) => 15 Laminaribiose  (extracellular space)
   Genes: WP_033258790.1

Inositol phosphate metabolism
1. Myo Inositol 1 phosphate synthase, EC 5.5.1.4
   D-Glucose 6-phosphate => 1D-myo-Inositol 1-phosphate  (cytosol)
   Genes: WP_014136999.1

1 2 Propanediol Catabolism
1. Methylmalonate-semialdehyde dehydrogenase (propanol), EC 1.2.1.87
   CoA + NAD+ + Propanal <=> H+ + NADH + Propanoyl-CoA  (cytosol)
   Genes: WP_014138348.1

Inositol Metabolism
1. Methylmalonate-semialdehyde dehydrogenase (malonic semialdehyde), EC 1.2.1.27
   CoA + Malonate semialdehyde + NAD+ => Acetyl-CoA + CO2 + NADH  (cytosol)
   Genes: WP_014138348.1

Sugar Metabolism
1. MOTS
   Maltoheptaose => Maltooligosyltrehalose  (cytosol)
   Genes: WP_014135149.1
2. MOTH
   H2O + Maltooligosyltrehalose => Maltopentaose + Trehalose  (cytosol)
   Genes: WP_033258183.1

Nicotinate and nicotinamide metabolism
1. NAPRTase, EC 2.4.2.11
   H+ + Nicotinate + 5-Phospho-alpha-D-ribose 1-diphosphate => Nicotinate D-ribonucleotide + Diphosphate  (cytosol)
   Genes: WP_014135956.1

Purine metabolism
1. Nucleoside diphosphate kinase  ATPIDP, EC 2.7.4.6
   ATP + IDP => ADP + ITP  (cytosol)
   Genes: WP_014135743.1 or WP_014137290.1

Other
1. Ammomnium proton dissociation
   H+ + Ammonia <=> Ammonium  (cytosol)
   Genes: none (spontaneous)

Biomass and maintenance functions
1. Nucleoside-triphosphatase (ATP), EC 3.6.4.9
   ATP + H2O => ADP + H+ + Phosphate  (cytosol)
   Genes: WP_014135132.1 or WP_014136916.1 or WP_014137992.1 or WP_014139715.1
2. ATP maintenance requirement, EC 3.6.1.15, 3.6.1.3, 3.6.1.5
   ATP + H2O => ADP + H+ + Phosphate  (cytosol)
   Genes: none (spontaneous)

Nitrite metabolism
1. NTRARz
   Nitrate + Reduced thioredoxin => H2O + Nitrite + Oxidized thioredoxin  (cytosol)
   Genes: WP_014137851.1

Gluconeogenesis
1. Pyruvate dehydrogenase (lipoamide), EC 1.2.4.1
   H+ + Pyruvate + Lipoamide => CO2 + S-Acetyldihydrolipoamide  (cytosol)
   Genes: WP_014139176.1 or (WP_014136967.1 and WP_033257670.1)
2. Pyruvate dehydrogenase (dihydrolipoamide) reversible, EC 2.3.1.12
   CoA + S-Acetyldihydrolipoamide <=> Acetyl-CoA + Dihydrolipoamide  (cytosol)
   Genes: WP_033257704.1

Phenylalanine metabolism
1. Phenylacetyl-CoA oxygenase/reductase
   H2 + O2 + Phenylacetyl-CoA => 1,2-Dihydroxy-1,2-dihydrophenylacetyl-CoA  (cytosol)
   Genes: WP_014139272.1 and WP_014139274.1 and WP_014139275.1 and WP_014139276.1 and WP_033257582.1

Respiration
1. Polyphosphate kinase
   ATP + Diphosphate => ADP + Inorganic triphosphate  (cytosol)
   Genes: WP_014134575.1 or WP_014137421.1
2. Polyphosphate kinase
   ATP + Phosphate => ADP + Diphosphate  (cytosol)
   Genes: WP_014134575.1

CoA Biosynthesis
1. 4'-Phosphopantothenate:L-cysteine ligase, EC 6.3.2.5
   D-4'-Phosphopantothenate + ATP + L-Cysteine => N-((R)-4-Phosphopantothenoyl)-L-cysteine + AMP + H+ + Diphosphate  (cytosol)
   Genes: WP_014134530.1

Vitamin B6 metabolism
1. Pyridoxine oxidase, EC 1.4.3.5
   O2 + Pyridoxine => Hydrogen peroxide + Pyridoxal  (cytosol)
   Genes: WP_014136245.1 or WP_033257822.1

Pyridoxine Metabolism
1. Pyridoxal oxidase, EC 1.4.3.5
   2 Hydrogen peroxide + Pyridoxamine => 2 H2O + Ammonium + 0.5 O2 + Pyridoxal  (cytosol)
   Genes: WP_033257822.1

Raffinose Metabolism
1. Raffinose hydrolyzing enzyme, EC 3.2.1.26
   H2O + Raffinose => D-Fructose + Melibiose  (cytosol)

Alternate Carbon source
1. Raffinose hydrolase, EC 3.2.1.26
   H2O + Raffinose => D-Fructose + Melibiose  (periplasm)

Cofactor Metabolism
1. SHCHCS
   Isochorismate + Succinic semialdehyde => 2-Succinyl-6-hydroxy-2,4-cyclohexadiene-1-carboxylate + Pyruvate  (cytosol)
2. SHCHF2
   Fe2+ + Sirohydrochlorin 2 => 2 H+ + Siroheme  (cytosol)
   Genes: WP_014134621.1

Oxidoreduction of electron transfer metabolites
1. Succinyl-coA reductase (NADPH), EC 1.2.1.76
   H+ + NADPH + Succinyl-CoA <=> CoA + NADP+ + Succinic semialdehyde  (cytosol)
   Genes: WP_014136460.1

Cofactor and Prosthetic Group Metabolism
1. Hydrogen peroxide reductase (thioredoxin), EC 1.11.1.16
   Hydrogen peroxide + Reduced thioredoxin => 2 H2O + Oxidized thioredoxin  (cytosol)
   Genes: WP_033257840.1 or (WP_014134985.1 and WP_014135936.1) or (WP_014135936.1 and WP_014137010.1)

Thiamine metabolism
1. Thiaminase, EC 3.5.99.2
   H2O + Thiamin => 4-Amino-5-hydroxymethyl-2-methylpyrimidine + 4-Methyl-5-(2-hydroxyethyl)-thiazole + H+  (cytosol)
   Genes: WP_014137081.1

Tryptophan metabolism
1. Tryptophan transaminase, EC 2.6.1.27
   2-Oxoglutarate + L-Tryptophan <=> L-Glutamate + Indolepyruvate  (cytosol)
   Genes: WP_014137320.1 or WP_014139757.1 or WP_014139798.1 or WP_033259921.1

Aminosugar metabolism
1. UDP-N-acetyl-D-glucosamine 2-epimerase (Hydrolysis), EC 5.1.3.7
   H2O + UDP-N-acetyl-D-glucosamine => N-Acetyl-D-mannosamine + H+ + UDP  (cytosol)
   Genes: WP_014133250.1 or WP_014133801.1

UREA CYCLE
1. Urease, EC 3.5.1.5
   2 H+ + H2O + Urea => CO2 + 2 Ammonium  (cytosol)
   Genes: WP_014139408.1 and WP_014139410.1 and WP_014139411.1